CDP-diacylglycerol biosynthesis in Roseicyclus elongatus DSM 19469

Class: Phospholipid metabolism. Proteins placed by automatic annotation (unreviewed entries).

Sub-pathway: CDP-diacylglycerol from sn-glycerol 3-phosphate
Step 1 of 3: glycerol-3-phosphate 1-O-acyltransferase (EC 2.3.1.15). Genes: roselon_01710 (W8RSC9)
  sn-glycerol 3-phosphate + an acyl-CoA = a 1-acyl-sn-glycero-3-phosphate + CoA [RHEA:15325]
